MapMan bin: RNA biosynthesis > RNA polymerase II-dependent transcription > transcription termination
Species: Chara braunii
Database: MapMan bin assignment (PLAZA 5.0)
Identifier: 15.3.6
Parent bin: RNA biosynthesis > RNA polymerase II-dependent transcription
Child terms with annotated genes: RNA biosynthesis > RNA polymerase II-dependent transcription > transcription termination > helicase (SEN1) (1); RNA biosynthesis > RNA polymerase II-dependent transcription > transcription termination > R-loop removal (4)

RNA biosynthesis > RNA polymerase II-dependent transcription > transcription termination > helicase (SEN1) (1):
CBR_g45905

RNA biosynthesis > RNA polymerase II-dependent transcription > transcription termination > R-loop removal (4):
CBR_g10975, CBR_g12582, CBR_g30818, CBR_g6588
